RNA processing > RNA 3'-end processing > mRNA polyadenylation > Cleavage and Polyadenylation Specificity Factor (CPSF) complex > component Symplekin/Pta1
Brassica napus, MapMan bin assignment (PLAZA 5.0)

Identifier: 16.3.1.2.9
Parent bin: RNA processing > RNA 3'-end processing > mRNA polyadenylation > Cleavage and Polyadenylation Specificity Factor (CPSF) complex

Genes assigned to this bin (7):
C03p74250, A08p26200, C03p74290, C02p00180, C03p74300, C05p26230, A09p38460
